Membrane Lipid Metabolism in Tatumella citrea DSM 13699
Subsystem of EMBL GEMs Tatumella citrea DSM 13699, a genome-scale metabolic model of Tatumella citrea DSM 13699. It holds 64 reactions and 32 genes.
The model file names no subsystems; reactions are grouped by the subsystem or pathway that their identifiers have in BiGG, VMH, KEGG or MetaCyc, so a group may be only a fragment of its pathway.

1. Acyl-CoA dehydrogenase (butanoyl-CoA) (ACOAD1f), EC 1.3.99.3
   Butanoyl-CoA + FAD ⇌ Crotonoyl-CoA + FADH2  (cytosol)
   Genes: WP_087487039.1 or WP_087489399.1

2. 3-hydroxyacyl-CoA dehydratase (3-hydroxybutanoyl-CoA) (ECOAH1), EC 4.2.1.55
   (S)-3-Hydroxybutanoyl-CoA ⇌ Crotonoyl-CoA + H2O  (cytosol)
   Genes: WP_087487419.1 or WP_087488048.1 or WP_087489121.1 or WP_087489897.1

3. Acyl-CoA dehydrogenase (hexanoyl-CoA) (ACOAD2f), EC 1.3.99.3
   FAD + Hexanoyl-CoA (n-C6:0CoA) ⇌ FADH2 + Trans-Hex-2-enoyl-CoA  (cytosol)
   Genes: WP_087487039.1 or WP_087489399.1

4. 3-hydroxyacyl-CoA dehydratase (3-hydroxyhexanoyl-CoA) (ECOAH2), EC 4.2.1.74
   (S)-3-Hydroxyhexanoyl-CoA ⇌ H2O + Trans-Hex-2-enoyl-CoA  (cytosol)
   Genes: WP_087487419.1 or WP_087488048.1 or WP_087489121.1 or WP_087489897.1

5. Acyl-CoA dehydrogenase (octanoyl-CoA) (ACOAD3f), EC 1.3.99.3
   FAD + Octanoyl-CoA (n-C8:0CoA) ⇌ FADH2 + Trans-Oct-2-enoyl-CoA  (cytosol)
   Genes: WP_087489399.1

6. 3-hydroxyacyl-CoA dehydratase (3-hydroxyoctanoyl-CoA) (ECOAH3), EC 4.2.1.74
   (S)-3-Hydroxyoctanoyl-CoA ⇌ H2O + Trans-Oct-2-enoyl-CoA  (cytosol)
   Genes: WP_087487419.1 or WP_087488048.1 or WP_087489121.1 or WP_087489897.1

7. Acyl-CoA dehydrogenase (dodecanoyl-CoA) (ACOAD5f), EC 1.3.99.3
   Dodecanoyl-CoA (n-C12:0CoA) + FAD → Trans-Dodec-2-enoyl-CoA + FADH2  (cytosol)
   Genes: WP_087489399.1

8. 3-hydroxyacyl-CoA dehydratase (3-hydroxydodecanoyl-CoA) (ECOAH5), EC 4.2.1.74
   (S)-3-Hydroxydodecanoyl-CoA ⇌ Trans-Dodec-2-enoyl-CoA + H2O  (cytosol)
   Genes: WP_087487419.1 or WP_087488048.1 or WP_087489121.1 or WP_087489897.1

9. Acyl-CoA dehydrogenase (tetradecanoyl-CoA) (ACOAD6f), EC 1.3.99.3
   FAD + Tetradecanoyl-CoA (n-C14:0CoA) ⇌ FADH2 + Trans-Tetradec-2-enoyl-CoA  (cytosol)
   Genes: WP_087489399.1

10. 3-cis-2-trans-enoyl-CoA isomerase (CTECOAI6), EC 5.3.3.8
   Tetradecenoyl-CoA (n-C14:1CoA) ⇌ Trans-Tetradec-2-enoyl-CoA  (cytosol)
   Genes: WP_087487419.1 or WP_087488048.1 or WP_087489897.1 or WP_087490466.1

11. 3-hydroxyacyl-CoA dehydratase (3-hydroxytetradecanoyl-CoA) (ECOAH6), EC 4.2.1.74
   (S)-3-Hydroxytetradecanoyl-CoA ⇌ H2O + Trans-Tetradec-2-enoyl-CoA  (cytosol)
   Genes: WP_087487419.1 or WP_087488048.1 or WP_087489121.1 or WP_087489897.1

12. Acyl-CoA dehydrogenase (octadecanoyl-CoA) (ACOAD8f)
   FAD + Stearoyl-CoA (n-C18:0CoA) ⇌ FADH2 + Trans-Octadec-2-enoyl-CoA  (cytosol)
   Genes: WP_087489399.1

13. 3-cis-2-trans-enoyl-CoA isomerase (CTECOAI8), EC 5.3.3.8
   Octadecenoyl-CoA (n-C18:1CoA) ⇌ Trans-Octadec-2-enoyl-CoA  (cytosol)
   Genes: WP_087487419.1 or WP_087488048.1 or WP_087489897.1 or WP_087490466.1

14. 3-hydroxyacyl-CoA dehydratase (3-hydroxyoctadecanoyl-CoA) (ECOAH8), EC 4.2.1.134
   (S)-3-Hydroxyoctadecanoyl-CoA ⇌ H2O + Trans-Octadec-2-enoyl-CoA  (cytosol)
   Genes: WP_087487419.1 or WP_087488048.1 or WP_087489121.1 or WP_087489897.1

15. 3-cis-2-trans-enoyl-CoA isomerase (CTECOAI7), EC 5.3.3.8
   Hexadecenoyl-CoA (n-C16:1CoA) ⇌ Trans-Hexadec-2-enoyl-CoA  (cytosol)
   Genes: WP_087487419.1 or WP_087488048.1 or WP_087489897.1 or WP_087490466.1

16. Acyl-CoA dehydrogenase (hexadecanoyl-CoA) (ACOAD7f), EC 1.3.99.3
   FAD + Palmitoyl-CoA (n-C16:0CoA) ⇌ FADH2 + Trans-Hexadec-2-enoyl-CoA  (cytosol)
   Genes: WP_087489399.1

17. 3-hydroxyacyl-CoA dehydratase (3-hydroxyhexadecanoyl-CoA) (ECOAH7), EC 4.2.1.74
   (S)-3-Hydroxyhexadecanoyl-CoA ⇌ H2O + Trans-Hexadec-2-enoyl-CoA  (cytosol)
   Genes: WP_087487419.1 or WP_087488048.1 or WP_087489121.1 or WP_087489897.1

18. Acetyl-CoA C-acetyltransferase (ACACT1r), EC 2.3.1.9
   2 Acetyl-CoA ⇌ Acetoacetyl-CoA + CoA  (cytosol)
   Genes: WP_087488358.1 or WP_087489122.1 or WP_087489898.1

19. 3-hydroxyacyl-CoA dehydrogenase (acetoacetyl-CoA) (HACD1), EC 1.1.1.35
   Acetoacetyl-CoA + H+ + NADH ⇌ (S)-3-Hydroxybutanoyl-CoA + NAD+  (cytosol)
   Genes: WP_087489121.1 or WP_087489897.1

20. 3-hydroxyacyl-CoA dehydrogenase (acetoacetyl-CoA) (HACD1i), EC 1.1.1.35
   (S)-3-Hydroxybutanoyl-CoA + NAD+ → Acetoacetyl-CoA + H+ + NADH  (cytosol)
   Genes: WP_087489121.1 or WP_087489897.1 or WP_087490466.1

21. 3-ketoacyl-CoA thiolase (KAT1), EC 2.3.1.9
   Acetoacetyl-CoA + CoA → 2 Acetyl-CoA  (cytosol)
   Genes: WP_087489122.1 or WP_087489898.1

22. Acetyl-CoA C-acyltransferase (butanoyl-CoA) (r) (ACACT2r), EC 2.3.1.9
   Acetyl-CoA + Butanoyl-CoA ⇌ 3-Oxohexanoyl-CoA + CoA  (cytosol)
   Genes: WP_087488358.1 or WP_087489122.1 or WP_087489898.1

23. 3-hydroxyacyl-CoA dehydrogenase (3-oxohexanoyl-CoA) (HACD2), EC 1.1.1.35
   3-Oxohexanoyl-CoA + H+ + NADH ⇌ (S)-3-Hydroxyhexanoyl-CoA + NAD+  (cytosol)
   Genes: WP_087489121.1 or WP_087489897.1

24. 3-hydroxyacyl-CoA dehydrogenase (3-oxohexanoyl-CoA) (HACD2i), EC 1.1.1.35
   (S)-3-Hydroxyhexanoyl-CoA + NAD+ → 3-Oxohexanoyl-CoA + H+ + NADH  (cytosol)
   Genes: WP_087489121.1 or WP_087489897.1 or WP_087490466.1

25. Acetyl-CoA C-acyltransferase (hexanoyl-CoA) (r) (ACACT3r), EC 2.3.1.9
   Acetyl-CoA + Hexanoyl-CoA (n-C6:0CoA) ⇌ 3-Oxooctanoyl-CoA + CoA  (cytosol)
   Genes: WP_087488358.1 or WP_087489122.1 or WP_087489898.1

26. 3-hydroxyacyl-CoA dehydrogenase (3-oxooctanoyl-CoA) (HACD3), EC 1.1.1.35
   3-Oxooctanoyl-CoA + H+ + NADH ⇌ (S)-3-Hydroxyoctanoyl-CoA + NAD+  (cytosol)
   Genes: WP_087489121.1 or WP_087489897.1

27. 3-hydroxyacyl-CoA dehydrogenase (3-oxooctanoyl-CoA) (HACD3i), EC 1.1.1.35
   (S)-3-Hydroxyoctanoyl-CoA + NAD+ → 3-Oxooctanoyl-CoA + H+ + NADH  (cytosol)
   Genes: WP_087489121.1 or WP_087489897.1 or WP_087490466.1

28. Acetyl-CoA C-acyltransferase (octanoyl-CoA) (r) (ACACT4r), EC 2.3.1.9
   Acetyl-CoA + Octanoyl-CoA (n-C8:0CoA) ⇌ 3-Oxodecanoyl-CoA + CoA  (cytosol)
   Genes: WP_087488358.1 or WP_087489122.1 or WP_087489898.1

29. 3-hydroxyacyl-CoA dehydrogenase (3-oxodecanoyl-CoA) (HACD4), EC 1.1.1.35
   3-Oxodecanoyl-CoA + H+ + NADH ⇌ (S)-3-Hydroxydecanoyl-CoA + NAD+  (cytosol)
   Genes: WP_087489121.1 or WP_087489897.1

30. 3-hydroxyacyl-CoA dehydratase (3-hydroxydecanoyl-CoA) (ECOAH4), EC 4.2.1.74
   (S)-3-Hydroxydecanoyl-CoA ⇌ Trans-Dec-2-enoyl-CoA + H2O  (cytosol)
   Genes: WP_087487419.1 or WP_087488048.1 or WP_087489121.1 or WP_087489897.1

31. Acyl-CoA dehydrogenase (decanoyl-CoA) (ACOAD4f), EC 1.3.99.3
   Decanoyl-CoA (n-C10:0CoA) + FAD ⇌ Trans-Dec-2-enoyl-CoA + FADH2  (cytosol)
   Genes: WP_087489399.1

32. 3-hydroxyacyl-CoA dehydrogenase (3-oxodecanoyl-CoA) (HACD4i), EC 1.1.1.35
   (S)-3-Hydroxydecanoyl-CoA + NAD+ → 3-Oxodecanoyl-CoA + H+ + NADH  (cytosol)
   Genes: WP_087489121.1 or WP_087489897.1 or WP_087490466.1

33. Acetyl-CoA C-acyltransferase (dodecanoyl-CoA) (r) (ACACT6r), EC 2.3.1.9
   Acetyl-CoA + Dodecanoyl-CoA (n-C12:0CoA) ⇌ 3-Oxotetradecanoyl-CoA + CoA  (cytosol)
   Genes: WP_087488358.1 or WP_087489122.1 or WP_087489898.1

34. 3-hydroxyacyl-CoA dehydrogenase (3-oxotetradecanoyl-CoA) (HACD6), EC 1.1.1.35
   3-Oxotetradecanoyl-CoA + H+ + NADH ⇌ (S)-3-Hydroxytetradecanoyl-CoA + NAD+  (cytosol)
   Genes: WP_087489121.1 or WP_087489897.1

35. 3-hydroxyacyl-CoA dehydrogenase (3-oxotetradecanoyl-CoA) (HACD6i), EC 1.1.1.35
   (S)-3-Hydroxytetradecanoyl-CoA + NAD+ → 3-Oxotetradecanoyl-CoA + H+ + NADH  (cytosol)
   Genes: WP_087489121.1 or WP_087489897.1 or WP_087490466.1

36. Acetyl-CoA C-acyltransferase (tetradecanoyl-CoA) (r) (ACACT7r), EC 2.3.1.9
   Acetyl-CoA + Tetradecanoyl-CoA (n-C14:0CoA) ⇌ 3-Oxohexadecanoyl-CoA + CoA  (cytosol)
   Genes: WP_087488358.1 or WP_087489122.1 or WP_087489898.1

37. 3-hydroxyacyl-CoA dehydrogenase (3-oxohexadecanoyl-CoA) (HACD7), EC 1.1.1.35
   3-Oxohexadecanoyl-CoA + H+ + NADH ⇌ (S)-3-Hydroxyhexadecanoyl-CoA + NAD+  (cytosol)
   Genes: WP_087489121.1 or WP_087489897.1

38. 3-hydroxyacyl-CoA dehydrogenase (3-oxohexadecanoyl-CoA) (HACD7i), EC 1.1.1.35
   (S)-3-Hydroxyhexadecanoyl-CoA + NAD+ → 3-Oxohexadecanoyl-CoA + H+ + NADH  (cytosol)
   Genes: WP_087489121.1 or WP_087489897.1 or WP_087490466.1

39. Acetyl-CoA acyltransferase (hexadecanoyl-CoA), (r) (ACACT8r)
   3-Oxooctadecanoyl-CoA + CoA ⇌ Acetyl-CoA + Palmitoyl-CoA (n-C16:0CoA)  (cytosol)
   Genes: WP_087489122.1 or WP_087489898.1

40. Acetyl-CoA carboxylase (ACCOAC), EC 6.4.1.2
   Acetyl-CoA + ATP + Bicarbonate → ADP + H+ + Malonyl-CoA + Phosphate  (cytosol)
   Genes: WP_087486862.1 and WP_087486863.1 and WP_087489100.1 and WP_087489445.1

41. Malonyl-CoA-ACP transacylase (MCOATA), EC 2.3.1.86
   Acyl carrier protein + Malonyl-CoA ⇌ CoA + Malonyl-[acyl-carrier protein]  (cytosol)
   Genes: WP_087488005.1 or (WP_025901771.1 and WP_087488005.1)

42. Fatty acid biosynthesis (n-C12:0) (C120SN)
   Acetoacetyl-ACP + 14 H+ + 4 Malonyl-[acyl-carrier protein] + 10 NADPH → 4 Acyl carrier protein + 4 CO2 + Dodecanoyl-ACP (n-C12:0ACP) + 5 H2O + 10 NADP+  (cytosol)
   Genes: (WP_038022936.1 and WP_087488006.1 and WP_087488465.1 and WP_087489111.1) or (WP_038022936.1 and WP_087488006.1 and WP_087488465.1 and WP_087493478.1) or (WP_087487909.1 and WP_087488006.1 and WP_087488465.1 and WP_087489111.1) or (WP_087487909.1 and WP_087488006.1 and WP_087488465.1 and WP_087493478.1)

43. Acetyl-CoA ACP transacylase (ACOATA), EC 2.3.1.86
   Acyl carrier protein + Acetyl-CoA ⇌ Acetyl-ACP + CoA  (cytosol)
   Genes: WP_087488004.1 or (WP_025901771.1 and WP_087488004.1)

44. Beta-ketoacyl-ACP synthase (KAS14), EC 2.3.1.86
   Acetyl-ACP + H+ + Malonyl-[acyl-carrier protein] → Acyl carrier protein + Acetoacetyl-ACP + CO2  (cytosol)
   Genes: WP_087489111.1 or WP_087493478.1

45. Fatty acid biosynthesis (n-C14:0) (C140SN)
   Acetoacetyl-ACP + 17 H+ + 5 Malonyl-[acyl-carrier protein] + 12 NADPH → 5 Acyl carrier protein + 5 CO2 + 6 H2O + Myristoyl-ACP (n-C14:0ACP) + 12 NADP+  (cytosol)
   Genes: (WP_038022936.1 and WP_087488006.1 and WP_087488465.1 and WP_087489111.1) or (WP_038022936.1 and WP_087488006.1 and WP_087488465.1 and WP_087493478.1) or (WP_087487909.1 and WP_087488006.1 and WP_087488465.1 and WP_087489111.1) or (WP_087487909.1 and WP_087488006.1 and WP_087488465.1 and WP_087493478.1)

46. Phosphatidic acid synthase (Ecoli) (PASYN_EC)
   Glycerol 3-phosphate + 0.14 Cis-hexadec-9-enoyl-[acyl-carrier protein] (n-C16:1) + 0.04 Myristoyl-ACP (n-C14:0ACP) + Cis-octadec-11-enoyl-[acyl-carrier protein] (n-C18:1) + 0.72 Palmitoyl-ACP (n-C16:0ACP) + 0.1 Cis-tetradec-7-enoyl-[acyl-carrier protein] (n-C14:1) → 2 Acyl carrier protein + 0.02 Phosphatidate (E.coli)  (cytosol)
   Genes: WP_087487303.1 and WP_087489855.1

47. CDP-Diacylglycerol synthetase (Ecoli) (DASYN_EC)
   CTP + H+ + 0.02 Phosphatidate (E.coli) ⇌ Diphosphate + 0.02 CDPdiacylglycerol (E coli)  (cytosol)
   Genes: WP_087489454.1

48. CDP-Diacylglycerol pyrophostatase (Ecoli) (CDAPPA_EC)
   H2O + 0.02 CDPdiacylglycerol (E coli) → CMP + 2 H+ + 0.02 Phosphatidate (E.coli)  (cytosol)
   Genes: WP_087490618.1

49. Phosphatidylglycerol synthase (Ecoli) (PGSA_EC)
   Glycerol 3-phosphate + 0.02 CDPdiacylglycerol (E coli) ⇌ CMP + H+ + 0.02 Phosphatidylglycerophosphate (Ecoli)  (cytosol)
   Genes: WP_087487929.1

50. Phosphatidylglycerol phosphate phosphatase (Ecoli) (PGPP_EC), EC 3.1.3.27
   H2O + 0.02 Phosphatidylglycerophosphate (Ecoli) → Phosphate + 0.02 Phosphatidylglycerol (Ecoli)  (cytosol)
   Genes: WP_087487626.1 or WP_087488475.1

51. Phosphatidylserine syntase (Ecoli) (PSSA_EC)
   L-Serine + 0.02 CDPdiacylglycerol (E coli) ⇌ CMP + H+ + 0.02 Phosphatidylserine (Ecoli)  (cytosol)
   Genes: WP_087489430.1

52. Phosphatidylserine decarboxylase (Ecoli) (PSD_EC), EC 4.1.1.65
   H+ + 0.02 Phosphatidylserine (Ecoli) → CO2 + 0.02 Phosphatidylethanolamine (ecoli)  (cytosol)
   Genes: WP_087489684.1

53. Fatty acid biosynthesis (n-C14:1) (C141SN)
   Acetoacetyl-ACP + 16 H+ + 5 Malonyl-[acyl-carrier protein] + 11 NADPH → 5 Acyl carrier protein + 5 CO2 + 6 H2O + 11 NADP+ + Cis-tetradec-7-enoyl-[acyl-carrier protein] (n-C14:1)  (cytosol)
   Genes: WP_038022936.1 and WP_087487909.1 and WP_087488006.1 and WP_087488465.1 and WP_087489111.1

54. Fatty acid biosynthesis (n-C16:0) (C160SN)
   Acetoacetyl-ACP + 20 H+ + 6 Malonyl-[acyl-carrier protein] + 14 NADPH → 6 Acyl carrier protein + 6 CO2 + 7 H2O + 14 NADP+ + Palmitoyl-ACP (n-C16:0ACP)  (cytosol)
   Genes: (WP_038022936.1 and WP_087488006.1 and WP_087488465.1 and WP_087489111.1) or (WP_038022936.1 and WP_087488006.1 and WP_087488465.1 and WP_087493478.1) or (WP_087487909.1 and WP_087488006.1 and WP_087488465.1 and WP_087489111.1) or (WP_087487909.1 and WP_087488006.1 and WP_087488465.1 and WP_087493478.1)

55. Fatty acid biosynthesis (n-C16:1) (C161SN)
   Acetoacetyl-ACP + 19 H+ + 6 Malonyl-[acyl-carrier protein] + 13 NADPH → 6 Acyl carrier protein + 6 CO2 + 7 H2O + Cis-hexadec-9-enoyl-[acyl-carrier protein] (n-C16:1) + 13 NADP+  (cytosol)
   Genes: WP_038022936.1 and WP_087487909.1 and WP_087488006.1 and WP_087488465.1 and WP_087489111.1

56. Fatty acid biosynthesis (n-C18:1) (C181SN)
   Acetoacetyl-ACP + 22 H+ + 7 Malonyl-[acyl-carrier protein] + 15 NADPH → 7 Acyl carrier protein + 7 CO2 + 8 H2O + 15 NADP+ + Cis-octadec-11-enoyl-[acyl-carrier protein] (n-C18:1)  (cytosol)
   Genes: WP_038022936.1 and WP_087487909.1 and WP_087488006.1 and WP_087488465.1 and WP_087489111.1 and WP_087493478.1

57. 3-hydroxy-myristoyl-ACP synthesis (KAS16)
   Dodecanoyl-ACP (n-C12:0ACP) + 2 H+ + Malonyl-[acyl-carrier protein] + NADPH → (R)-3-Hydroxytetradecanoyl-[acyl-carrier protein] + Acyl carrier protein + CO2 + NADP+  (cytosol)
   Genes: (WP_087488006.1 and WP_087489111.1) or (WP_087488006.1 and WP_087493478.1)

58. Beta-ketoacyl-ACP synthase (2) (KAS15), EC 2.3.1.180
   Acetyl-CoA + H+ + Malonyl-[acyl-carrier protein] → Acetoacetyl-ACP + CO2 + CoA  (cytosol)
   Genes: WP_087488004.1

59. Malonyl-ACP decarboxylase (MACPD), EC 4.1.1.87
   H+ + Malonyl-[acyl-carrier protein] → Acetyl-ACP + CO2  (cytosol)
   Genes: WP_087489111.1

60. Acetyl-CoA C-acyltransferase (decanoyl-CoA) (r) (ACACT5r), EC 2.3.1.9
   3-Oxododecanoyl-CoA + CoA → Acetyl-CoA + Decanoyl-CoA (n-C10:0CoA)  (cytosol)
   Genes: WP_087488358.1 or WP_087489122.1 or WP_087489898.1

61. 3-hydroxyacyl-CoA dehydrogenase (3-oxododecanoyl-CoA) (HACD5), EC 1.1.1.35
   3-Oxododecanoyl-CoA + H+ + NADH ⇌ (S)-3-Hydroxydodecanoyl-CoA + NAD+  (cytosol)
   Genes: WP_087489121.1 or WP_087489897.1

62. 3-hydroxyacyl-CoA dehydrogenase (3-oxododecanoyl-CoA) (HACD5i), EC 1.1.1.35
   (S)-3-Hydroxydodecanoyl-CoA + NAD+ → 3-Oxododecanoyl-CoA + H+ + NADH  (cytosol)
   Genes: WP_087489121.1 or WP_087489897.1 or WP_087490466.1

63. 3-hydroxyacyl-CoA dehydrogenase (3-oxooctadecanoyl-CoA), peroxisomal (HACD8), EC 1.1.1.35
   3-Oxooctadecanoyl-CoA + H+ + NADH ⇌ (S)-3-Hydroxyoctadecanoyl-CoA + NAD+  (cytosol)
   Genes: WP_087489121.1 or WP_087489897.1

64. 3-hydroxyacyl-CoA dehydrogenase (3-oxooctadecanoyl-CoA) (HACD8i), EC 1.1.1.35
   (S)-3-Hydroxyoctadecanoyl-CoA + NAD+ → 3-Oxooctadecanoyl-CoA + H+ + NADH  (cytosol)
   Genes: WP_087489121.1 or WP_087489897.1 or WP_087490466.1

Genes: WP_087488358.1, WP_087489122.1, WP_087489898.1, WP_087486862.1, WP_087486863.1, WP_087489100.1, WP_087489445.1, WP_087487039.1, WP_087489399.1, WP_087488004.1, WP_025901771.1, WP_038022936.1, WP_087488006.1, WP_087488465.1, WP_087489111.1, WP_087493478.1, WP_087487909.1, WP_087490618.1, WP_087487419.1, WP_087488048.1, WP_087489897.1, WP_087490466.1, WP_087489454.1, WP_087489121.1, WP_087488005.1, WP_087487303.1, WP_087489855.1, WP_087487626.1, WP_087488475.1, WP_087487929.1, WP_087489684.1, WP_087489430.1